Organism: Arthrobacter nitrophenolicus. Proteins placed by automatic annotation (unreviewed entries).

Sub-pathway: L-isoleucine from 2-oxobutanoate
Step 1 of 4: acetolactate synthase (EC 2.2.1.6). Genes: ilvH (E2R57_03390, L8TRB1), G205_02583 (L8TSZ7)
  2 pyruvate + H(+) = (2S)-2-acetolactate + CO2 [RHEA:25249]
Step 2 of 4: ketol-acid reductoisomerase (NADP(+)) (EC 1.1.1.86); ketol-acid reductoisomerase [NAD(P)(+)] (EC 1.1.1.383). Genes: ilvC (G205_02593, L8TX75)
  (2R)-2,3-dihydroxy-3-methylbutanoate + NADP(+) = (2S)-2-acetolactate + NADPH + H(+) [RHEA:22068]
  (2R,3R)-2,3-dihydroxy-3-methylpentanoate + NADP(+) = (S)-2-ethyl-2-hydroxy-3-oxobutanoate + NADPH + H(+) [RHEA:13493]
Step 3 of 4: dihydroxy-acid dehydratase (EC 4.2.1.9). Genes: ilvD (G205_02578, L8TVV2)
  (2R)-2,3-dihydroxy-3-methylbutanoate = 3-methyl-2-oxobutanoate + H2O [RHEA:24809]
  (2R,3R)-2,3-dihydroxy-3-methylpentanoate = (S)-3-methyl-2-oxopentanoate + H2O [RHEA:27694]
Step 4 of 4: branched-chain-amino-acid transaminase (EC 2.6.1.42). Genes: G205_02648 (L8TVN2)
  L-valine + 2-oxoglutarate = 3-methyl-2-oxobutanoate + L-glutamate [RHEA:24813]
  L-leucine + 2-oxoglutarate = 4-methyl-2-oxopentanoate + L-glutamate [RHEA:18321]
  L-isoleucine + 2-oxoglutarate = (S)-3-methyl-2-oxopentanoate + L-glutamate [RHEA:24801]

Pathway: L-isoleucine biosynthesis (amino-acid biosynthesis) in Arthrobacter nitrophenolicus.
